Beta-alanine biosynthesis III

Organism: Oryza sativa Indica Group
Source: Plant Reactome R-OSI-1119297; GO: beta-alanine biosynthetic process (GO:0019483)

Inferred computationally, by protein orthology, from the curated rice pathway; names of forms and residue numbers follow that pathway's proteins.

Part of: Amino acid biosynthesis

Steps, following the curated links (steps without a link are placed after those that make their inputs):

(1) Conversion of uracil to dihydrouracil
Reaction: NADPH + Ura => 5,6-Dihydrouracil + NADP+
Takes place in: plastid stroma
Enzyme or catalyst: BGIOSGA005663, dihydropyrimidine dehydrogenase (NADP+) activity (EC 1.3.1.2)
Where:
  Ura = uracil

(2) Conversion of dihydrouracil to ureidopropionate
Reaction: H2O + 5,6-Dihydrouracil => UPROP
Takes place in: cytosol
Enzyme or catalyst: BGIOSGA004650, dihydropyrimidinase activity (EC 3.5.2.2)
Where:
  UPROP = N-carbamoyl-beta-alaninate
Followed by: step 3

(3) Formation of Beta-alanine from ureidopropionate
Reaction: H2O + UPROP => NH3 + CO2 + b-Ala
Takes place in: cytosol
Enzyme or catalyst: BGIOSGA024301, beta-ureidopropionase activity (EC 3.5.1.6)
Where:
  b-Ala = beta-alanine zwitterion

Members (3): BGIOSGA004650, BGIOSGA005663, BGIOSGA024301